Organism: Carboxydothermus islandicus. Proteins placed by automatic annotation (unreviewed entries).

Sub-pathway: spermidine from putrescine
Step 1 of 1: spermidine synthase (EC 2.5.1.16). Genes: speE (ciss_06460, A0A1L8D0P9), speE (ciss_08190, A0A1L8D118)
  S-adenosyl 3-(methylsulfanyl)propylamine + putrescine = S-methyl-5'-thioadenosine + spermidine + H(+) [RHEA:12721]

Pathway: spermidine biosynthesis (amine and polyamine biosynthesis) in Carboxydothermus islandicus.
